UMP biosynthesis via de novo pathway in Roseobacter ponti

Class: Pyrimidine metabolism. Proteins placed by automatic annotation (unreviewed entries).

Sub-pathway: (S)-dihydroorotate from bicarbonate
Step 1 of 3: carbamoyl-phosphate synthase (glutamine-hydrolyzing) (EC 6.3.5.5); glutaminase (EC 3.5.1.2). Genes: carA (G3256_12945, A0A858SYS3)
  hydrogencarbonate + L-glutamine + 2 ATP + H2O = carbamoyl phosphate + L-glutamate + 2 ADP + phosphate + 2 H(+) [RHEA:18633]
  L-glutamine + H2O = L-glutamate + NH4(+) [RHEA:15889]
Step 1 of 3: carbamoyl-phosphate synthase (glutamine-hydrolyzing) (EC 6.3.5.5); carbamoyl-phosphate synthase (ammonia) (EC 6.3.4.16). Genes: carB (G3256_14025, A0A858SXM9)
  hydrogencarbonate + L-glutamine + 2 ATP + H2O = carbamoyl phosphate + L-glutamate + 2 ADP + phosphate + 2 H(+) [RHEA:18633]
  hydrogencarbonate + NH4(+) + 2 ATP = carbamoyl phosphate + 2 ADP + phosphate + 2 H(+) [RHEA:18029]
Step 2 of 3: aspartate carbamoyltransferase (EC 2.1.3.2). Genes: pyrB (G3256_14525, A0A858SUC6)
  carbamoyl phosphate + L-aspartate = N-carbamoyl-L-aspartate + phosphate + H(+) [RHEA:20013]
Step 3 of 3: dihydroorotase (EC 3.5.2.3). Genes: pyrC (G3256_06895, A0A858SSV3)
  (S)-dihydroorotate + H2O = N-carbamoyl-L-aspartate + H(+) [RHEA:24296]

Sub-pathway: orotate from (S)-dihydroorotate (quinone route)
Step 1 of 1: dihydroorotate dehydrogenase (quinone) (EC 1.3.5.2). Genes: G3256_13835 (A0A858SU08)
  (S)-dihydroorotate + a quinone = orotate + a quinol [RHEA:30187]

Sub-pathway: UMP from orotate
Step 1 of 2: orotate phosphoribosyltransferase (EC 2.4.2.10). Genes: pyrE (G3256_06890, A0A858STM2)
  orotidine 5'-phosphate + diphosphate = orotate + 5-phospho-alpha-D-ribose 1-diphosphate [RHEA:10380]
Step 2 of 2: orotidine-5'-phosphate decarboxylase (EC 4.1.1.23). Genes: pyrF (G3256_01900, A0A858SMB1)
  orotidine 5'-phosphate + H(+) = UMP + CO2 [RHEA:11596]
